Organism: Kribbella capetownensis. Proteins placed by automatic annotation (unreviewed entries).

Sub-pathway: L-threonine from L-aspartate
Step 1 of 5: aspartate kinase (EC 2.7.2.4). Genes: E0H75_01860 (A0A4R0K3V2)
  L-aspartate + ATP = 4-phospho-L-aspartate + ADP [RHEA:23776]
Step 2 of 5: aspartate-semialdehyde dehydrogenase (EC 1.2.1.11). Genes: asd (E0H75_12385, A0A4R0JU34), asd (E0H75_01855, A0A4R0K7L5)
  L-aspartate 4-semialdehyde + phosphate + NADP(+) = 4-phospho-L-aspartate + NADPH + H(+) [RHEA:24284]
Step 3 of 5: homoserine dehydrogenase (EC 1.1.1.3). Genes: E0H75_38025 (A0A4V2M694)
  L-homoserine + NAD(+) = L-aspartate 4-semialdehyde + NADH + H(+) [RHEA:15757]
  L-homoserine + NADP(+) = L-aspartate 4-semialdehyde + NADPH + H(+) [RHEA:15761]
Step 4 of 5: homoserine kinase (EC 2.7.1.39). Genes: thrB (E0H75_38035, A0A4R0JBL8)
  L-homoserine + ATP = O-phospho-L-homoserine + ADP + H(+) [RHEA:13985]
Step 5 of 5: threonine synthase (EC 4.2.3.1). Genes: E0H75_38030 (A0A4R0J822)
  O-phospho-L-homoserine + H2O = L-threonine + phosphate [RHEA:10840]

Pathway: L-threonine biosynthesis (amino-acid biosynthesis) in Kribbella capetownensis.
